Organism: [Clostridium] leptum DSM 753. Proteins placed by automatic annotation (unreviewed entries).

Sub-pathway: N(2)-acetyl-L-ornithine from L-glutamate
Step 1 of 4: amino-acid N-acetyltransferase (EC 2.3.1.1); glutamate N-acetyltransferase (EC 2.3.1.35). Genes: argJ (CH238_03840, A7VYH1)
  L-glutamate + acetyl-CoA = N-acetyl-L-glutamate + CoA + H(+) [RHEA:24292]
  N(2)-acetyl-L-ornithine + L-glutamate = N-acetyl-L-glutamate + L-ornithine [RHEA:15349]
Step 2 of 4: acetylglutamate kinase (EC 2.7.2.8). Genes: argB (CH238_03845, A7VYH2)
  N-acetyl-L-glutamate + ATP = N-acetyl-L-glutamyl 5-phosphate + ADP [RHEA:14629]
Step 3 of 4: N-acetyl-gamma-glutamyl-phosphate reductase (EC 1.2.1.38). Genes: argC (CH238_03835, A7VYH0)
  N-acetyl-L-glutamate 5-semialdehyde + phosphate + NADP(+) = N-acetyl-L-glutamyl 5-phosphate + NADPH + H(+) [RHEA:21588]
Step 4 of 4: acetylornithine transaminase (EC 2.6.1.11). Genes: argD (CH238_03850, A0A855A7W5)
  N(2)-acetyl-L-ornithine + 2-oxoglutarate = N-acetyl-L-glutamate 5-semialdehyde + L-glutamate [RHEA:18049]

Sub-pathway: carbamoyl phosphate from bicarbonate
Step 1 of 1: carbamoyl-phosphate synthase (glutamine-hydrolyzing) (EC 6.3.5.5). Genes: carA (CH238_11340, A0A855A3W1)
  hydrogencarbonate + L-glutamine + 2 ATP + H2O = carbamoyl phosphate + L-glutamate + 2 ADP + phosphate + 2 H(+) [RHEA:18633]
  L-glutamine + H2O = L-glutamate + NH4(+) [RHEA:15889]
Step 1 of 1: carbamoyl-phosphate synthase (glutamine-hydrolyzing) (EC 6.3.5.5); carbamoyl-phosphate synthase (ammonia) (EC 6.3.4.16). Genes: carB (CH238_11345, A7VVM6)
  hydrogencarbonate + L-glutamine + 2 ATP + H2O = carbamoyl phosphate + L-glutamate + 2 ADP + phosphate + 2 H(+) [RHEA:18633]
  hydrogencarbonate + NH4(+) + 2 ATP = carbamoyl phosphate + 2 ADP + phosphate + 2 H(+) [RHEA:18029]

Sub-pathway: L-arginine from L-ornithine and carbamoyl phosphate
Step 2 of 3: argininosuccinate synthase (EC 6.3.4.5). Genes: argG (CH238_03825, A0A855A5E8)
  L-citrulline + L-aspartate + ATP = 2-(N(omega)-L-arginino)succinate + AMP + diphosphate + H(+) [RHEA:10932]
Step 3 of 3: argininosuccinate lyase (EC 4.3.2.1). Genes: argH (CH238_03830, A0A855A790)
  2-(N(omega)-L-arginino)succinate = fumarate + L-arginine [RHEA:24020]

Not placed at a step:
Other members. Genes: argR (CH238_01810, A7VX36)

Pathway: L-arginine biosynthesis (amino-acid biosynthesis) in [Clostridium] leptum DSM 753.
